Organism: Erythrocercus mccallii. Proteins placed by automatic annotation (unreviewed entries).

Sub-pathway: CDP-diacylglycerol from sn-glycerol 3-phosphate
Step 3 of 3: phosphatidate cytidylyltransferase (EC 2.7.7.41). Genes: Cds1 (ERYMCC_R11253, A0A7K5PKH6)
  a 1,2-diacyl-sn-glycero-3-phosphate + CTP + H(+) = a CDP-1,2-diacyl-sn-glycerol + diphosphate [RHEA:16229]
  1-octadecanoyl-2-(5Z,8Z,11Z,14Z-eicosatetraenoyl)-sn-glycero-3-phosphate + CTP + H(+) = 1-octadecanoyl-2-(5Z,8Z,11Z,14Z-eicosatetraenoyl)-sn-glycero-3-cytidine-5'-diphosphate + diphosphate [RHEA:45648]
  1-octadecanoyl-2-(9Z,12Z-octadecadienoyl)-sn-glycero-3-phosphate + CTP + H(+) = 1-octadecanoyl-2-(9Z,12Z-octadecadienoyl)-sn-glycero-3-cytidine-5'-diphosphate + diphosphate [RHEA:45660]
  1-octadecanoyl-2-(9Z-octadecenoyl)-sn-glycero-3-phosphate + CTP + H(+) = 1-octadecanoyl-2-(9Z-octadecenoyl)-sn-glycero-3-cytidine-5'-diphosphate + diphosphate [RHEA:45664]
  1,2-di-(5Z,8Z,11Z,14Z)-eicosatetraenoyl-sn-glycero-3-phosphate + CTP + H(+) = 1,2-di-(5Z,8Z,11Z,14Z-eicosatetraenoyl)-sn-glycero-3-cytidine-5'-diphosphate + diphosphate [RHEA:45656]
  1,2-di-(9Z,12Z-octadecadienoyl)-sn-glycero-3-phosphate + CTP + H(+) = 1,2-di-(9Z,12Z-octadecadienoyl)-sn-glycero-3-cytidine-5'-diphosphate + diphosphate [RHEA:45672]
  1,2-di-(9Z-octadecenoyl)-sn-glycero-3-phosphate + CTP + H(+) = 1,2-di-(9Z-octadecenoyl)-sn-glycero-3-cytidine-5'-diphosphate + diphosphate [RHEA:45676]
  1-hexadecanoyl-2-(5Z,8Z,11Z,14Z-eicosatetraenoyl)-sn-glycero-3-phosphate + CTP + H(+) = 1-hexadecanoyl-2-(5Z,8Z,11Z,14Z-eicosatetraenoyl)-sn-glycero-3-cytidine-5'-diphosphate + diphosphate [RHEA:45652]
  1-octadecanoyl-2-(4Z,7Z,10Z,13Z,16Z,19Z-docosahexaenoyl)-sn-glycero-3-phosphate + CTP + H(+) = 1-octadecanoyl-2-(4Z,7Z,10Z,13Z,16Z,19Z-docosahexaenoyl)-sn-glycero-3-cytidine-5'-diphosphate + diphosphate [RHEA:45668]
Step 3 of 3: phosphatidate cytidylyltransferase (EC 2.7.7.41). Genes: Cds2 (ERYMCC_R08346, A0A7K5PSC2)
  a 1,2-diacyl-sn-glycero-3-phosphate + CTP + H(+) = a CDP-1,2-diacyl-sn-glycerol + diphosphate [RHEA:16229]
  1-octadecanoyl-2-(9Z-octadecenoyl)-sn-glycero-3-phosphate + CTP + H(+) = 1-octadecanoyl-2-(9Z-octadecenoyl)-sn-glycero-3-cytidine-5'-diphosphate + diphosphate [RHEA:45664]
  1,2-di-(9Z,12Z-octadecadienoyl)-sn-glycero-3-phosphate + CTP + H(+) = 1,2-di-(9Z,12Z-octadecadienoyl)-sn-glycero-3-cytidine-5'-diphosphate + diphosphate [RHEA:45672]
  1-octadecanoyl-2-(9Z,12Z-octadecadienoyl)-sn-glycero-3-phosphate + CTP + H(+) = 1-octadecanoyl-2-(9Z,12Z-octadecadienoyl)-sn-glycero-3-cytidine-5'-diphosphate + diphosphate [RHEA:45660]
  1-octadecanoyl-2-(4Z,7Z,10Z,13Z,16Z,19Z-docosahexaenoyl)-sn-glycero-3-phosphate + CTP + H(+) = 1-octadecanoyl-2-(4Z,7Z,10Z,13Z,16Z,19Z-docosahexaenoyl)-sn-glycero-3-cytidine-5'-diphosphate + diphosphate [RHEA:45668]
  1,2-di-(5Z,8Z,11Z,14Z)-eicosatetraenoyl-sn-glycero-3-phosphate + CTP + H(+) = 1,2-di-(5Z,8Z,11Z,14Z-eicosatetraenoyl)-sn-glycero-3-cytidine-5'-diphosphate + diphosphate [RHEA:45656]
  1-hexadecanoyl-2-(5Z,8Z,11Z,14Z-eicosatetraenoyl)-sn-glycero-3-phosphate + CTP + H(+) = 1-hexadecanoyl-2-(5Z,8Z,11Z,14Z-eicosatetraenoyl)-sn-glycero-3-cytidine-5'-diphosphate + diphosphate [RHEA:45652]
  1-octadecanoyl-2-(5Z,8Z,11Z,14Z-eicosatetraenoyl)-sn-glycero-3-phosphate + CTP + H(+) = 1-octadecanoyl-2-(5Z,8Z,11Z,14Z-eicosatetraenoyl)-sn-glycero-3-cytidine-5'-diphosphate + diphosphate [RHEA:45648]
  1,2-di-(9Z-octadecenoyl)-sn-glycero-3-phosphate + CTP + H(+) = 1,2-di-(9Z-octadecenoyl)-sn-glycero-3-cytidine-5'-diphosphate + diphosphate [RHEA:45676]

Pathway: CDP-diacylglycerol biosynthesis (phospholipid metabolism) in Erythrocercus mccallii.
